Glycerophospholipid metabolism in Kribbella antibiotica

Class: Membrane lipid metabolism. Proteins placed by automatic annotation (unreviewed entries).

Member: glycerol-3-phosphate dehydrogenase [NAD(P)(+)] (EC 1.1.1.94); glycerol-3-phosphate dehydrogenase (NAD(+)) (EC 1.1.1.8). Genes: gpsA (E1263_38635, A0A4R4YMJ8)
  sn-glycerol 3-phosphate + NAD(+) = dihydroxyacetone phosphate + NADH + H(+) [RHEA:11092]
  sn-glycerol 3-phosphate + NADP(+) = dihydroxyacetone phosphate + NADPH + H(+) [RHEA:11096]
